iCEL1273 (Mouse-GEM): Inositol phosphate metabolism
Organism: Caenorhabditis elegans
24 reactions and 31 genes.

1. CDP-diacylglycerol:myo-inositol 3-phosphatidyltransferase
   CDP diacylglycerol + myo-Inositol <-> H+ + CMP + Phosphatidylinositol  (cytosol)
   Genes: pisy-1
   Note: GENE_LIST: pisy-1
Equation: [c] : cdpdag + inost = cmp + h + pail

2. ATP:1-Phosphatidyl-1D-myo-inositol 4-phosphotransferase
   ATP + Phosphatidylinositol -> ADP + H+ + 1-Phosphatidyl-1D-myo-inositol 4-phosphate  (cytosol)
   Genes: (C56A3.8 or ZC8.6) or (pifk-1A [Y75B8A.24] or pifk-1B [pifk-1])
   Note: GENE_LIST: ZC8.6; C56A3.8; pifk-1; Y75B8A.24
Equation: [c] : atp + pail = adp + h + pail4p

3. ATP:1-phosphatidyl-1D-myo-inositol-4-phosphate 3-phosphotransferase
   ATP + 1-Phosphatidyl-1D-myo-inositol 4-phosphate -> ADP + H+ + phosphatidylinositol-3,4-bisphosphate  (cytosol)
   Genes: piki-1 or aap-1
   Note: GENE_LIST: aap-1; piki-1
Equation: [c] : atp + pail4p = adp + h + pail34p

4. 1-phosphatidyl-1D-myo-inositol-3,4-bisphosphate 4-phosphohydrolase
   H2O + phosphatidylinositol-3,4-bisphosphate -> Phosphate + 1-Phosphatidyl-1D-myo-inositol 3-phosphate  (cytosol)
   Genes: inpp-4B [R01H10.7]
   Note: GENE_LIST: R01H10.7
Equation: [c] : pail34p + h2o = pail3p + pi

5. 1-Phosphatidyl-1D-myo-inositol 3-phosphate demand
   1-Phosphatidyl-1D-myo-inositol 3-phosphate ->  (cytosol)
   Genes: NA
   Note: GENE_LIST:
Equation: pail3p[c] =

6. 1-Phosphatidyl-1D-myo-inositol 3,4-bisphosphate demand
   phosphatidylinositol-3,4-bisphosphate ->  (cytosol)
   Genes: NA
   Note: GENE_LIST:
Equation: pail34p[c] =

7. ATP:1-phosphatidyl-1D-myo-inositol-4-phosphate 5-phosphotransferase
   ATP + 1-Phosphatidyl-1D-myo-inositol 4-phosphate -> ADP + H+ + phosphatidylinositol 4,5-bisphosphate  (cytosol)
   Genes: ppk-1 or ppk-3
   Note: GENE_LIST: ppk-1; ppk-3
Equation: [c] : atp + pail4p = adp + h + pail45p

8. Phosphatidyl-myo-inositol-4,5-bisphosphate 4-phosphohydrolase
   H2O + phosphatidylinositol 4,5-bisphosphate -> Phosphate + 1-Phosphatidyl-1D-myo-inositol 4-phosphate  (cytosol)
   Genes: inpp-1 [T25B9.10] or ocrl-1 or unc-26
   Note: GENE_LIST: ocrl-1; T25B9.10; unc-26
Equation: [c] : h2o + pail45p = pail4p + pi

9. ATP:1-phosphatidyl-1D-myo-inositol-4,5-bisphosphate 3-phosphotransferase
   ATP + phosphatidylinositol 4,5-bisphosphate -> ADP + H+ + phosphatidylinositol-3,4,5-trisphosphate  (cytosol)
   Genes: age-1 or aap-1
   Note: GENE_LIST: aap-1; age-1
Equation: [c] : atp + pail45p = adp + h + pail345p

10. phosphatidylinositol-3,4,5-trisphosphate 3-phosphatase
   H2O + phosphatidylinositol-3,4,5-trisphosphate -> Phosphate + phosphatidylinositol 4,5-bisphosphate  (cytosol)
   Genes: daf-18
   Note: GENE_LIST: daf-18
Equation: [c] : h2o + pail345p = pail45p + pi

11. 1-Phosphatidyl-1D-myo-inositol-4,5-bisphosphate inositoltrisphosphohydrolase
   H2O + phosphatidylinositol 4,5-bisphosphate -> H+ + diacylglycerol (phospholipids) + 1D-myo-Inositol 1,4,5-trisphosphate  (cytosol)
   Genes: plc-1 or plc-2 or plc-3 or plc-4 or egl-8
   Note: GENE_LIST: plc-4; plc-1; plc-3; egl-8; plc-2
Equation: [c] : h2o + pail45p = dag_pl + h + mi145p

12. D-myo-Inositol-1,4,5-trisphosphate 5-phosphohydrolase
   H2O + 1D-myo-Inositol 1,4,5-trisphosphate -> Phosphate + 1D-myo-Inositol 1,4-bisphosphate  (cytosol)
   Genes: C01B10.3 or ipp-5
   Note: GENE_LIST: C01B10.3; ipp-5
Equation: [c] : h2o + mi145p = mi14p + pi

13. inositol-1,4-bisphosphate 1-phosphatase
   H2O + 1D-myo-Inositol 1,4-bisphosphate -> Phosphate + 1D-myo-Inositol 4-phosphate  (cytosol)
   Genes: ND
   Note: GENE_LIST:
Equation: [c] : h2o + mi14p = mi4p-D + pi

14. 1D-myo-Inositol 4-phosphate phosphohydrolase
   H2O + 1D-myo-Inositol 4-phosphate -> Phosphate + myo-Inositol  (cytosol)
   Genes: ttx-7 or gpap-1 [Y6B3B.5]
   Note: GENE_LIST: ttx-7; Y6B3B.5
Equation: [c] : h2o + mi4p-D = inost + pi

15. ATP:1D-myo-inositol-1,4,5-trisphosphate 3,6-phosphotransferase
   2 ATP + 1D-myo-Inositol 1,4,5-trisphosphate <-> 2 ADP + 2 H+ + 1D-myo-Inositol 1,3,4,5,6-pentakisphosphate  (cytosol)
   Genes: ipmk-1 [ZK795.1]
   Note: GENE_LIST: ZK795.1
Equation: [c] : (2.0) atp + mi145p = (2.0) adp + mi13456p + (2) h

16. Inositol 1,3,4,5,6-pentakisphosphate demand.
   1D-myo-Inositol 1,3,4,5,6-pentakisphosphate ->  (cytosol)
   Genes: NA
   Note: GENE_LIST:
Equation: mi13456p[c] =

17. ATP:1D-myo-inositol-1,4,5-trisphosphate 3-phosphotransferase
   ATP + 1D-myo-Inositol 1,4,5-trisphosphate <-> ADP + H+ + 1D-myo-Inositol 1,3,4,5-tetrakisphosphate  (cytosol)
   Genes: lfe-2
   Note: GENE_LIST: lfe-2
Equation: [c] : atp + mi145p = adp + mi1345p + h

18. D-myo-Inositol 1,3,4,5-tetrakisphosphate 5-phosphohydrolase
   H2O + 1D-myo-Inositol 1,3,4,5-tetrakisphosphate -> Phosphate + 1D-myo-Inositol 1,3,4-trisphosphate  (cytosol)
   Genes: C01B10.3 or ipp-5
   Note: GENE_LIST: C01B10.3; ipp-5
Equation: [c] : mi1345p + h2o = mi134p + pi

19. Inositol 1,3,4-trisphosphate demand
   1D-myo-Inositol 1,3,4-trisphosphate ->  (cytosol)
   Genes: NA
   Note: GENE_LIST:
Equation: mi134p[c] =

20. 1-phosphatidyl-1D-myo-inositol-4,5-bisphosphate 4-phosphohydrolase
   H2O + phosphatidylinositol 4,5-bisphosphate -> Phosphate + 1-Phosphatidyl-1D-myo-inositol 5-phosphate  (cytosol)
   Genes: pipp-4P [Y71H2AM.2]
   Note: GENE_LIST: Y71H2AM.2
Equation: [c] : pail45p + h2o = pail5p + pi

21. ATP:1-phosphatidyl-1D-myo-inositol-5-phosphate 4-phosphotransferase
   ATP + 1-Phosphatidyl-1D-myo-inositol 5-phosphate -> ADP + H+ + phosphatidylinositol 4,5-bisphosphate  (cytosol)
   Genes: ppk-2
   Note: GENE_LIST: ppk-2
Equation: [c] : atp + pail5p = adp + h + pail45p

22. ATP:1-phosphatidyl-1D-myo-inositol 3-phosphotransferase
   ATP + Phosphatidylinositol -> ADP + H+ + 1-Phosphatidyl-1D-myo-inositol 3-phosphate  (cytosol)
   Genes: vps-34 or aap-1
   Note: GENE_LIST: aap-1; vps-34
Equation: [c] : atp + pail = adp + h + pail3p

23. phosphatidylinositol phospholipase C
   H2O + Phosphatidylinositol -> H+ + diacylglycerol (phospholipids) + 1D-myo-Inositol 1-phosphate  (cytosol)
   Genes: plc-1 or plc-2 or plc-3 or plc-4 or egl-8
   Note: GENE_LIST: plc-4; plc-1; plc-3; egl-8; plc-2
Equation: [c] : h2o + pail = dag_pl + h + mi1p-D

24. 1D-myo-Inositol 1-phosphate phosphohydrolase
   H2O + 1D-myo-Inositol 1-phosphate -> Phosphate + myo-Inositol  (cytosol)
   Genes: ttx-7 or gpap-1 [Y6B3B.5]
   Note: GENE_LIST: ttx-7; Y6B3B.5
Equation: [c] : h2o + mi1p-D = inost + pi

Genes: pisy-1, ttx-7, gpap-1, C56A3.8, ZC8.6, pifk-1A, pifk-1B, vps-34, aap-1, piki-1, ppk-1, ppk-3, inpp-1, ocrl-1, unc-26, ppk-2, age-1, plc-1, plc-2, plc-3, plc-4, egl-8, C01B10.3, ipp-5, daf-18, pipp-4P, ND, ipmk-1, lfe-2, inpp-4B, NA